Regulatory network of nutrient accumulation

Organism: Synechocystis sp. PCC 6803
Source: Plant Reactome R-SPC-9626305

Inferred computationally, by protein orthology, from the curated rice pathway; names of forms and residue numbers follow that pathway's proteins.

Part of: Seed development
Child pathways:
- Starch biosynthesis

Steps (the source gives no order; links and order are inferred where one step's product is used by another):

Step 1. Synthesis of highly branched alpha-glucan
Equation: a 1,4-alpha-D-glucan -> a 1,4-alpha-D-glucan
Takes place in: plastid stroma
Enzyme or catalyst: glgB, 1,4-alpha-glucan branching enzyme activity (EC 2.4.1.18)
Where:
  a 1,4-alpha-D-glucan = (1->4)-alpha-D-glucan
Followed by: step 4, step 2

Step 2. Synthesis of amylose
Equation: ADP-alpha-D-glucose + a 1,4-alpha-D-glucan -> ADP + amylose
Takes place in: plastid stroma
Enzyme or catalyst: glgA1, alpha-1,4-glucan glucosyltransferase (NDP-glucose donor) activity (EC 2.4.1.242)
Where:
  ADP-alpha-D-glucose = ADP alpha-D-glucoside
Followed by: step 3

Step 3. Conversion of amylose to amylopectin
Equation: amylose -> amylopectin
Takes place in: plastid stroma

Step 4. Synthesis of amylopectin
Equation: a 1,4-alpha-D-glucan -> amylopectin
Takes place in: plastid stroma
Enzyme or catalyst: glgX, isoamylase activity (EC 3.2.1.68)

Participating genes (sub-pathways included) (7): glgA1, glgA2, glgB, glgC, glgX, pgm, slr1334